MapMan bin: Vesicle trafficking > post-Golgi trafficking > vesicle tethering > TRAPP-III-complex-specific components
Species: Malus domestica
Database: MapMan bin assignment (PLAZA 5.0)
Identifier: 22.3.4.7
Parent bin: Vesicle trafficking > post-Golgi trafficking > vesicle tethering
Child terms with annotated genes: Vesicle trafficking > post-Golgi trafficking > vesicle tethering > TRAPP-III-complex-specific components > component TRAPPC8/TRS85 (2); Vesicle trafficking > post-Golgi trafficking > vesicle tethering > TRAPP-III-complex-specific components > component TRAPPC11 (1)

Vesicle trafficking > post-Golgi trafficking > vesicle tethering > TRAPP-III-complex-specific components > component TRAPPC8/TRS85 (2):
- MD12G1041600
- MD14G1040700

Vesicle trafficking > post-Golgi trafficking > vesicle tethering > TRAPP-III-complex-specific components > component TRAPPC11 (1):
- MD15G1228100
